EMBL GEMs Pelobacter propionicus DSM 2379: Butanoate metabolism
Organism: Pelobacter propionicus DSM 2379
3 reactions and 5 genes.
The model file names no subsystems; reactions are grouped by the subsystem or pathway that their identifiers have in BiGG, VMH, KEGG or MetaCyc, so a group may be only a fragment of its pathway.

reaction | equation | compartment | EC | gene rule | PMID
BTDD_RR: R R  butanediol dehydrogenase | NAD+ + R R 2 3 Butanediol <-> H+ + NADH + R Acetoin | cytosol | 1.1.1.4 | WP_011734972.1 | -
ACTDa: Acetoin dehydrogenase | NADP+ + R Acetoin -> H+ + NADPH + Diacetyl | cytosol | - | WP_011736936.1 | -
HCO3E: HCO3 equilibration reaction | CO2 + H2O <-> H+ + Bicarbonate | cytosol | 4.2.1.1 | WP_011735559.1 or WP_011736349.1 or WP_011736808.1 (can also be spontaneous) | -